Organism: Veronia nyctiphanis. Proteins placed by automatic annotation (unreviewed entries).

Member: tRNA (guanine(46)-N(7))-methyltransferase (EC 2.1.1.33). Genes: trmB (CS022_16390, A0A4Q0YQH0)
  guanosine(46) in tRNA + S-adenosyl-L-methionine = N(7)-methylguanosine(46) in tRNA + S-adenosyl-L-homocysteine [RHEA:42708]

Pathway: N(7)-methylguanine-tRNA biosynthesis (trna modification) in Veronia nyctiphanis.
